EMBL GEMs Desulfovibrio brasiliensis JCM 12178: Valine, leucine, and isoleucine metabolism
Organism: Desulfovibrio brasiliensis JCM 12178
16 reactions and 17 genes.
The model file names no subsystems; reactions are grouped by the subsystem or pathway that their identifiers have in BiGG, VMH, KEGG or MetaCyc, so a group may be only a fragment of its pathway.

- H+ + 2 Pyruvate -> (S)-2-Acetolactate + CO2 in the cytosol. Acetolactate synthase (EC 2.2.1.6), encoded by (WP_054647971.1 and WP_054647991.1) or (WP_054647991.1 and WP_054648150.1) or (WP_054647991.1 and WP_054652459.1) or (WP_054649914.1 and WP_054649924.1).
- (R)-2,3-Dihydroxy-3-methylbutanoate + NADP+ <-> (S)-2-Acetolactate + H+ + NADPH in the cytosol. Ketol-acid reductoisomerase (2,3-dihydroxy-3-methylbutanoate) (EC 1.1.1.86), encoded by WP_054647992.1.
- (R)-2,3-Dihydroxy-3-methylbutanoate -> 3-Methyl-2-oxobutanoate + H2O in the cytosol. Dihydroxy-acid dehydratase (2,3-dihydroxy-3-methylbutanoate) (EC 4.2.1.9), encoded by WP_054650726.1.
- 3-Methyl-2-oxobutanoate + Acetyl-CoA + H2O -> 3-Carboxy-3-hydroxy-4-methylpentanoate + CoA + H+ in the cytosol. 2-isopropylmalate synthase (EC 2.3.3.13), encoded by WP_054648264.1 or WP_083465737.1.
- 2-Isopropylmaleate + H2O <-> 3-Carboxy-3-hydroxy-4-methylpentanoate in the cytosol. 2-isopropylmalate hydratase (EC 4.2.1.33), encoded by WP_054649024.1 and WP_054649026.1.
- 2-Oxoglutarate + L-Valine <-> 3-Methyl-2-oxobutanoate + L-Glutamate in the cytosol. Valine transaminase (EC 2.6.1.6), encoded by WP_054648642.1 or WP_054651131.1.
- 2-Oxoglutarate + L-Isoleucine <-> (S)-3-Methyl-2-oxopentanoate + L-Glutamate in the cytosol. Isoleucine transaminase (EC 2.6.1.42), encoded by WP_054648642.1 or WP_054651131.1.
- 2-Oxoglutarate + L-Leucine <-> 4-Methyl-2-oxopentanoate + L-Glutamate in the cytosol. Leucine transaminase (EC 2.6.1.67), encoded by WP_054651131.1.
- 4-Methyl-2-oxopentanoate + L-Glutamate -> 2-Oxoglutarate + L-Leucine in the cytosol. Leucine transaminase (irreversible) (EC 2.6.1.67), encoded by WP_054648642.1.
- 3-Carboxy-2-hydroxy-4-methylpentanoate + NAD+ -> 3-Carboxy-4-methyl-2-oxopentanoate + H+ + NADH in the cytosol. 3-isopropylmalate dehydrogenase (EC 1.1.1.85), encoded by WP_054649028.1.
- 3-Carboxy-4-methyl-2-oxopentanoate + H+ -> 4-Methyl-2-oxopentanoate + CO2 in the cytosol. 2-Oxo-4-methyl-3-carboxypentanoate decarboxylation (EC 1.1.1.85), spontaneous (no gene).
- 3-Carboxy-2-hydroxy-4-methylpentanoate <-> 2-Isopropylmaleate + H2O in the cytosol. 3-isopropylmalate dehydratase (EC 4.2.1.33), encoded by WP_054649024.1 and WP_054649026.1.
- L-Threonine -> 2-Oxobutanoate + Ammonium in the cytosol. L-threonine deaminase (EC 4.3.1.19), encoded by WP_054649262.1 or WP_054650016.1.
- 2-Oxobutanoate + H+ + Pyruvate -> (S)-2-Aceto-2-hydroxybutanoate + CO2 in the cytosol. 2-aceto-2-hydroxybutanoate synthase (EC 2.2.1.6), encoded by (WP_054647971.1 and WP_054647991.1) or (WP_054647991.1 and WP_054648150.1) or (WP_054647991.1 and WP_054652459.1) or (WP_054649914.1 and WP_054649924.1).
- (S)-2-Aceto-2-hydroxybutanoate + H+ + NADPH <-> (R)-2,3-Dihydroxy-3-methylpentanoate + NADP+ in the cytosol. Ketol-acid reductoisomerase (2-Acetolactate) (EC 1.1.1.86), encoded by WP_054647992.1.
- (R)-2,3-Dihydroxy-3-methylpentanoate -> (S)-3-Methyl-2-oxopentanoate + H2O in the cytosol. Dihydroxy-acid dehydratase (2,3-dihydroxy-3-methylpentanoate) (EC 4.2.1.9), encoded by WP_054650726.1.